Pathway: ECM-receptor interaction - Scleropages formosus (Asian bonytongue)
KEGG pathway sfm04512
Organism: Scleropages formosus (Asian bonytongue) (Eukaryotes > Animals > Fishes > other Teleostei)
The steps and any description are KEGG's general ones. This genome's genes are matched to them by orthology.
Class: Environmental Information Processing > Signaling molecules and interaction

## Interactions and regulation (reference wiring, genes placed by orthology)
  col1a2 group (col1a2, col1a1a, col2a1b, col4a4, col4a3, col4a5, col4a2, col4a1, col6a3, col6a2, col6a1, col6a4a, col9a1a, col9a1b, 108928208 [COL1A], 108921999 [COL2A], 108930453 [COL2A], 114909763 [COL2A], 108920008 [COL4A], 108920057 [COL4A], 108923101 [COL4A], 108934128 [COL4A], 108934306 [COL4A], 108918504 [COL6A], 108918629 [COL6A], 108937331 [COL6A]) activates the complex of 108927721 [ITGB1]/108937756 [ITGB1] + itga1.
  lamc1 group (lamc1, lamb1, lama1, lama2, lama5, lama3, lama4, lamb2l, lamb2, lamb3, lamb4, lamc2, lamc3, 108931561 [LAMB1], 108927611 [LAMA1_2]) activates the complex of 108927721 [ITGB1]/108937756 [ITGB1] + itga1.
  col1a2 group activates the complex of itga2.2 + 108927721 [ITGB1]/108937756 [ITGB1].
  lamc1 group activates the complex of itga2.2 + 108927721 [ITGB1]/108937756 [ITGB1].
  108918444 [FN1]/108920636 [FN1] activates the complex of itga8 + 108927721 [ITGB1]/108937756 [ITGB1].
  vtna/108921180 [VTN] activates the complex of itga8 + 108927721 [ITGB1]/108937756 [ITGB1].
  tnxba group (tnxba, tnr, tnn, tnxbb, tnc, 108922696 [TN]) activates the complex of itga8 + 108927721 [ITGB1]/108937756 [ITGB1].
  The complex of npnta/108931731 [NPNT] + fras1/108925001 [FRAS1] activates the complex of itga8 + 108927721 [ITGB1]/108937756 [ITGB1].
  vtna/108921180 [VTN] activates the complex of itgav/108930433 [ITGAV] + itgb3/itgb3a.
  108918444 [FN1]/108920636 [FN1] activates the complex of itgav/108930433 [ITGAV] + itgb3/itgb3a.
  vwf activates the complex of itgav/108930433 [ITGAV] + itgb3/itgb3a.
  col1a2 group activates cd44b.
  cd44b is linked to Hyaluronic acid via Hyaluronic acid.
  108918444 [FN1]/108920636 [FN1] activates cd44b.
  lamc1 group activates cd44b.
  col1a2 group activates sdc1/sdc4/108929351 [SDC1].
  108918444 [FN1]/108920636 [FN1] activates sdc1/sdc4/108929351 [SDC1].
  chad activates the complex of itga2.2 + 108927721 [ITGB1]/108937756 [ITGB1].
  lamc1 group activates the complex of itga3b + 108927721 [ITGB1]/108937756 [ITGB1].
  reln/108918695 [RELN] activates the complex of itga3b + 108927721 [ITGB1]/108937756 [ITGB1].
  thbs1b group (thbs1b, thbs4, comp, thbs2b, thbs3a, thbs3b, thbs2a, 108938664 [THBS2S]) activates the complex of itga3b + 108927721 [ITGB1]/108937756 [ITGB1].
  col1a2 group activates the complex of itga3b + 108927721 [ITGB1]/108937756 [ITGB1].
  tnxba group activates the complex of itga9 + 108927721 [ITGB1]/108937756 [ITGB1].
  col1a2 group activates the complex of itga9 + 108927721 [ITGB1]/108937756 [ITGB1].
  lamc1 group activates the complex of itga9 + 108927721 [ITGB1]/108937756 [ITGB1].
  tnxba group activates the complex of itgav/108930433 [ITGAV] + itgb3/itgb3a.
  thbs1b group activates the complex of itgav/108930433 [ITGAV] + itgb3/itgb3a.
  vtna/108921180 [VTN] activates the complex of itga2b + itgb3/itgb3a.
  108918444 [FN1]/108920636 [FN1] activates the complex of itga2b + itgb3/itgb3a.
  vwf activates the complex of itga2b + itgb3/itgb3a.
  thbs1b group activates the complex of itga2b + itgb3/itgb3a.
  thbs1b group activates sdc1/sdc4/108929351 [SDC1].
  tnxba group activates sdc1/sdc4/108929351 [SDC1].
  lamc1 group activates sv2c group (sv2c, sv2a, sv2, 108926631 [SV2], 108930427 [SV2], 108938091 [SV2], 108940955 [SV2]).
  108918444 [FN1]/108920636 [FN1] activates the complex of itga3b + 108927721 [ITGB1]/108937756 [ITGB1].
  108918444 [FN1]/108920636 [FN1] activates the complex of itga4/108927950 [ITGA4] + 108927721 [ITGB1]/108937756 [ITGB1].
  col1a2 group activates the complex of itga10 + 108927721 [ITGB1]/108937756 [ITGB1].
  col1a2 group activates the complex of itga11a/itga11b + 108927721 [ITGB1]/108937756 [ITGB1].
  108918444 [FN1]/108920636 [FN1] activates the complex of itgav/108930433 [ITGAV] + 108927721 [ITGB1]/108937756 [ITGB1].
  vtna/108921180 [VTN] activates the complex of itgav/108930433 [ITGAV] + itgb5.
  108918444 [FN1]/108920636 [FN1] activates the complex of itgb6 + itgav/108930433 [ITGAV].
  thbs1b group activates cd36.
  vwf activates the complex of 108925540 [GP9]/114910402 [GP9] + gp1bb + gp1ba + 108937410 [GP5].
  108918444 [FN1]/108920636 [FN1] activates the complex of itga5/108918298 [ITGA5] + 108927721 [ITGB1]/108937756 [ITGB1].
  lamc1 group activates the complex of itga6a/108920339 [ITGA6] + 108927721 [ITGB1]/108937756 [ITGB1].
  vtna/108921180 [VTN] activates the complex of itgav/108930433 [ITGAV] + 108927721 [ITGB1]/108937756 [ITGB1].
  114910192 [DSPP] activates the complex of itgav/108930433 [ITGAV] + 108927721 [ITGB1]/108937756 [ITGB1].
  tnxba group activates the complex of itgb6 + itgav/108930433 [ITGAV].
  col1a2 group activates the complex of itgb8 + itgav/108930433 [ITGAV].
  108918444 [FN1]/108920636 [FN1] activates the complex of itgb8 + itgav/108930433 [ITGAV].
  lamc1 group activates the complex of itgb8 + itgav/108930433 [ITGAV].
  114910192 [DSPP] activates the complex of itgb6 + itgav/108930433 [ITGAV].
  lamc1 group activates dag1/108941942 [DAG1].
  agrn activates dag1/108941942 [DAG1].
  hspg2 activates dag1/108941942 [DAG1].
  lamc1 group activates the complex of itga7/108928434 [ITGA7] + 108927721 [ITGB1]/108937756 [ITGB1].
  108918444 [FN1]/108920636 [FN1] activates the complex of itga4/108927950 [ITGA4] + itgb7/108939200 [ITGB7].
  vtna/108921180 [VTN] activates the complex of itgb8 + itgav/108930433 [ITGAV].
  lamc1 group activates the complex of itgb4 + itga6a/108920339 [ITGA6].
  hmmr is linked to Hyaluronic acid via Hyaluronic acid.

## Genes
  vwf (108920936): von Willebrand factor [K03900]
  thbs4 (108925095): thrombospondin-4 [K04659]
  comp (108930537): cartilage oligomeric matrix protein [K04659]
  108938664: thrombospondin-4-B-like [K04659]
  thbs2b (108940464): thrombospondin-2-like [K04659]
  thbs3a (108941908): thrombospondin-3 [K04659]
  thbs3b (108942518): thrombospondin-3b-like [K04659]
  thbs2a (108942742): thrombospondin-2 isoform X1 [K04659]
  lamc1 (108935127): laminin, gamma 1 [K05635]
  lamb1 (108918620): laminin, beta 1 [K05636]
  108931561: laminin, beta 1 [K05636]
  108927611: laminin, alpha 1/2 [K05637]
  lama1 (108927982): laminin, alpha 1/2 [K05637]
  lama2 (108928480): laminin, alpha 1/2 [K05637]
  108918444: fibronectin-like isoform X1 [K05717]
  108920636: fibronectin-like isoform X1 [K05717]
  108927721: integrin beta-1-like [K05719]
  108937756: integrin beta-1-like [K05719]
  col1a2 (108922001): collagen alpha-2(I) chain [K06236]
  108928208: collagen alpha-1(I) chain-like [K06236]
  col1a1a (108941816): collagen alpha-1(I) chain-like isoform X1 [K06236]
  108920008: collagen alpha-1(IV) chain-like [K06237]
  108920057: collagen alpha-2(IV) chain-like isoform X1 [K06237]
  col4a4 (108922144): collagen alpha-4(IV) chain-like isoform X1 [K06237]
  col4a3 (108922165): collagen alpha-5(IV) chain-like [K06237]
  108923101: collagen alpha-6(IV) chain-like isoform X1 [K06237]
  col4a5 (108923102): collagen alpha-5(IV) chain [K06237]
  col4a2 (108933152): collagen alpha-2(IV) chain isoform X1 [K06237]
  col4a1 (108933153): collagen alpha-1(IV) chain-like [K06237]
  108934128: collagen alpha-6(IV) chain-like isoform X1 [K06237]
  108934306: collagen alpha-5(IV) chain-like isoform X1 [K06237]
  108918504: collagen alpha-2(VI) chain-like isoform X1 [K06238]
  108918629: collagen alpha-1(VI) chain-like [K06238]
  col6a3 (108918859): collagen alpha-3(VI) chain isoform X1 [K06238]
  col6a2 (108929521): collagen alpha-2(VI) chain isoform X2 [K06238]
  col6a1 (108930292): collagen alpha-1(VI) chain [K06238]
  col6a4a (108937330): collagen alpha-6(VI) chain-like [K06238]
  108937331: collagen alpha-6(VI) chain-like [K06238]
  lama5 (108925624): laminin, alpha 3/5 [K06240]
  lama3 (108937590): laminin, alpha 3/5 [K06240]
  lama4 (108929407): laminin, alpha 4 [K06241]
  lamb2l (108925622): laminin, beta 2 [K06243]
  lamb2 (108925623): laminin, beta 2 [K06243]
  lamb3 (108933774): laminin, beta 3 [K06244]
  lamb4 (108931438): laminin, beta 4 [K06245]
  lamc2 (108935172): laminin, gamma 2 [K06246]
  lamc3 (108927253): laminin, gamma 3 [K06247]
  chad (108930283): chondroadherin [K06248]
  108918695: reelin [K06249; EC 3.4.21.-]
  reln (108931568): reelin [K06249; EC 3.4.21.-]
  108921180: vitronectin-like [K06251]
  vtna (108932382): vitronectin-like [K06251]
  108922696: tenascin-like isoform X1 [K06252]
  tnxba (108927344): tenascin-like [K06252]
  tnr (108934945): tenascin-R [K06252]
  tnn (108935013): tenascin-N [K06252]
  tnxbb (108935673): tenascin-like isoform X1 [K06252]
  tnc (108938122): tenascin [K06252]
  agrn (108928192): agrin [K06254]
  hspg2 (108939266): basement membrane-specific heparan sulfate proteoglycan core protein [K06255]
  cd44b (108942147): CD44 antigen [K06256]
  sdc1 (108922529): syndecan-1 isoform X1 [K06257]
  108929351: syndecan-1-like [K06257]
  sv2c (108925029): synaptic vesicle glycoprotein 2C [K06258]
  108926631: synaptic vesicle glycoprotein 2B-like [K06258]
  sv2a (108926795): synaptic vesicle glycoprotein 2A [K06258]
  108930427: synaptic vesicle glycoprotein 2A-like isoform X1 [K06258]
  108938091: synaptic vesicle glycoprotein 2C-like [K06258]
  108940955: LOW QUALITY PROTEIN: synaptic vesicle glycoprotein 2B-like [K06258]
  sv2 (108942307): synaptic vesicle glycoprotein 2C-like [K06258]
  cd36 (108920801): platelet glycoprotein 4 [K06259]
  108937410: leucine-rich repeat-containing protein 15-like [K06260]
  gp1ba (108922858): platelet glycoprotein Ib alpha chain-like isoform X1 [K06261]
  gp1bb (108920158): platelet glycoprotein Ib beta chain [K06262]
  108925540: platelet glycoprotein IX-like [K06263]
  114910402: platelet glycoprotein IX-like [K06263]
  dag1 (108931370): dystroglycan 1 [K06265]
  108941942: dystroglycan 1 [K06265]
  hmmr (108936793): hyaluronan mediated motility receptor isoform X2 [K06267]
  itga2b (108941551): integrin alpha-IIb-like [K06476]
  itga1 (108925102): integrin alpha-1 isoform X1 [K06480]
  itga2.2 (108925115): integrin alpha-2 [K06481]
  itga3b (108928278): integrin alpha-3 [K06482]
  itga4 (108920314): integrin alpha-4 isoform X1 [K06483]
  108927950: integrin alpha-4-like [K06483]
  108918298: integrin alpha-5-like [K06484]
  itga5 (108939308): integrin alpha-5-like [K06484]
  108920339: integrin alpha-6-like [K06485]
  itga6a (108920670): integrin alpha-6 isoform X1 [K06485]
  itgav (108920329): integrin alpha-V [K06487]
  108930433: integrin alpha-V-like [K06487]
  itgb3 (108919139): integrin beta-3 isoform X1 [K06493]
  itgb3a (108941817): integrin beta-3 [K06493]
  itgb4 (108939918): integrin beta-4 isoform X1 [K06525]
  108928434: integrin alpha-7 [K06583]
  itga7 (114909357): integrin alpha-7-like [K06583]
  itga8 (108940685): integrin alpha-8 [K06584]
  itga9 (108923686): integrin alpha-9 isoform X1 [K06585]
  itga10 (108925716): integrin alpha-10 [K06586]
  itga11a (108934592): integrin alpha-11 [K06587]
  itga11b (108942107): integrin alpha-11-like isoform X1 [K06587]
  itgb5 (108930200): integrin beta-5 [K06588]
  itgb6 (108927878): integrin beta-6 [K06589]
  itgb7 (108918430): integrin beta-7 isoform X1 [K06590]
  108939200: integrin beta-7-like [K06590]
  itgb8 (108933444): integrin beta-8 [K06591]
  npnta (108924373): nephronectin [K06824]
  108931731: nephronectin [K06824]
  col9a1a (108918765): collagen alpha-1(IX) chain-like [K08131]
  col9a1b (108932804): collagen alpha-1(IX) chain-like [K08131]
  sdc4 (108929838): syndecan 4 [K16338]
  thbs1b (108919589): thrombospondin-1 [K16857]
  108921999: collagen alpha-3(V) chain [K19719]
  col2a1b (108928401): LOW QUALITY PROTEIN: collagen alpha-1(II) chain [K19719]
  108930453: collagen alpha-1(II) chain-like isoform X1 [K19719]
  114909763: LOW QUALITY PROTEIN: collagen alpha-1(II) chain-like [K19719]
  108925001: extracelluar matrix protein FRAS1 [K23379]
  fras1 (108938450): extracelluar matrix protein FRAS1 [K23379]
  114910192: dentin sialophosphoprotein [K23573]
